One subsystem of KBase model GCF_000026065.1, a genome-scale metabolic model of Latilactobacillus sakei subsp. sakei 23K: 19 reactions and 23 genes.
The model file names no subsystems; reactions are grouped by the subsystem or pathway that their identifiers have in BiGG, VMH, KEGG or MetaCyc, so a group may be only a fragment of its pathway.

reaction | equation | compartment | EC | gene rule | PMID
Salicin 6-phosphate glucohydrolase | H2O + Salicin-6P => beta-D-Glucose 6-phosphate + Saligenin | cytosol | 3.2.1.86 | LCA_RS07610 | -
beta-D-Glucose 6-phosphate ketol-isomerase | beta-D-Glucose 6-phosphate <=> D-fructose-6-phosphate | cytosol | 5.3.1.9 | LCA_RS05880 | -
ATP:beta-D-glucose 6-phosphotransferase | ATP + beta-D-Glucose <=> ADP + H+ + beta-D-Glucose 6-phosphate | cytosol | 2.7.1.1, 2.7.1.2 | LCA_RS06595 | -
alpha-D-Glucose 6-phosphate ketol-isomerase | D-glucose-6-phosphate <=> beta-D-Glucose 6-phosphate | cytosol | 5.1.3.15, 5.3.1.9 | LCA_RS05880 | -
D-Glyceraldehyde-3-phosphate:NAD+ oxidoreductase(phosphorylating) | NAD + Phosphate + Glyceraldehyde3-phosphate <=> NADH + H+ + 1,3-Bisphospho-D-glycerate | cytosol | 1.2.1.12, 1.2.1.59 | LCA_RS03075 | -
ATP:3-phospho-D-glycerate 1-phosphotransferase | ATP + 3-Phosphoglycerate <=> ADP + 1,3-Bisphospho-D-glycerate | cytosol | 2.7.2.3 | LCA_RS03080 | -
3-Phospho-D-glyceroyl phosphate phosphohydrolase | H2O + 1,3-Bisphospho-D-glycerate => Phosphate + H+ + 3-Phosphoglycerate | cytosol | 3.6.1.7 | LCA_RS06850 | -
2-Phospho-D-glycerate 2,3-phosphomutase | 2-Phospho-D-glycerate <=> 3-Phosphoglycerate | cytosol | 5.4.2.1, 5.4.2.11, 5.4.2.12 | LCA_RS00470 and LCA_RS00960 | -
(S)-Lactate:NAD+ oxidoreductase | NAD + L-Lactate <=> NADH + Pyruvate + H+ | cytosol | 1.1.1.27 | LCA_RS02275 and LCA_RS08020 | -
ATP:pyruvate 2-O-phosphotransferase | ATP + Pyruvate <=> ADP + Phosphoenolpyruvate + H+ | cytosol | 2.7.1.40 | LCA_RS05155 | -
2-phospho-D-glycerate hydro-lyase (phosphoenolpyruvate-forming) | 2-Phospho-D-glycerate <=> H2O + Phosphoenolpyruvate | cytosol | 4.2.1.11 | LCA_RS03090 | -
pyruvate:thiamin diphosphate acetaldehydetransferase (decarboxylating) | Pyruvate + TPP + H+ => CO2 + 2-Hydroxyethyl-ThPP | cytosol | 1.2.4.1, 2.2.1.6, 4.1.1.1 | LCA_RS04915 or (LCA_RS05405 and LCA_RS05410) | -
2-(alpha-Hydroxyethyl)thiamine diphosphate:lipoamide | Lipoamide + 2-Hydroxyethyl-ThPP <=> TPP + S-Acetyldihydrolipoamide | cytosol | 1.2.4.1 | LCA_RS05410 and LCA_RS05405 | -
acetyl-CoA:enzyme N6-(dihydrolipoyl)lysine S-acetyltransferase | Acetyl-CoA + Dihydrolipoamide <=> CoA + S-Acetyldihydrolipoamide | cytosol | 2.3.1.12 | LCA_RS05400 | -
D-glyceraldehyde-3-phosphate aldose-ketose-isomerase | Glyceraldehyde3-phosphate <=> Glycerone-phosphate | cytosol | 5.3.1.1 | LCA_RS03085 | -
Arbutin 6-phosphate glucohydrolase | H2O + Arbutin-6P => Quinol + beta-D-Glucose 6-phosphate | cytosol | 3.2.1.86 | LCA_RS07610 | -
Ethanol:NAD+ oxidoreductase | NAD + Ethanol <=> NADH + H+ + Acetaldehyde | cytosol | 1.1.1.1, 1.1.1.71 | LCA_RS01220 and LCA_RS02785 and LCA_RS08480 and LCA_RS01810 and LCA_RS04640 | -
D-glucose 1-epimerase | D-Glucose <=> beta-D-Glucose | cytosol | 5.1.3.3 | LCA_RS03875 | -
alpha-D-Glucose 1-phosphate 1,6-phosphomutase | D-glucose-6-phosphate => Glucose-1-phosphate | cytosol | 5.4.2.2, 5.4.2.5 | - | -

Genes: LCA_RS05410, LCA_RS05405, LCA_RS05155, LCA_RS07610, LCA_RS03075, LCA_RS05880, LCA_RS02275, LCA_RS08020, LCA_RS03085, LCA_RS05400, LCA_RS06595, LCA_RS03080, LCA_RS00470, LCA_RS00960, LCA_RS06850, LCA_RS01220, LCA_RS02785, LCA_RS08480, LCA_RS01810, LCA_RS04640, LCA_RS04915, LCA_RS03090, LCA_RS03875

Subsystem: Glycolysis / Gluconeogenesis